Organism: Botrytis fragariae. Proteins placed by automatic annotation (unreviewed entries).

Member: phosphatidylethanolamine N-methyltransferase (EC 2.1.1.17). Genes: Bfra_005876 (A0A8H6ASB1)
  a 1,2-diacyl-sn-glycero-3-phosphoethanolamine + S-adenosyl-L-methionine = a 1,2-diacyl-sn-glycero-3-phospho-N-methylethanolamine + S-adenosyl-L-homocysteine + H(+) [RHEA:11164]
Member: phosphatidyl-N-methylethanolamine N-methyltransferase (EC 2.1.1.71). Genes: Bfra_010673 (A0A8H6ECU9)
  a 1,2-diacyl-sn-glycero-3-phospho-N-methylethanolamine + S-adenosyl-L-methionine = a 1,2-diacyl-sn-glycero-3-phospho-N,N-dimethylethanolamine + S-adenosyl-L-homocysteine + H(+) [RHEA:32735]
  a 1,2-diacyl-sn-glycero-3-phospho-N,N-dimethylethanolamine + S-adenosyl-L-methionine = a 1,2-diacyl-sn-glycero-3-phosphocholine + S-adenosyl-L-homocysteine + H(+) [RHEA:32739]

Pathway: phosphatidylcholine biosynthesis (phospholipid metabolism) in Botrytis fragariae.
